A KEGG organism pathway
Organism: Hippoglossus hippoglossus (Atlantic halibut) (Eukaryotes > Animals > Fishes > other Teleostei)
Projected from a reference pathway through KEGG orthologs, so not all of it need apply to this organism.

Reaction sequence 1 (genes listed for only part of it)
(1) D-Glucose 1-phosphate => UDP-glucose. UTP + D-Glucose 1-phosphate <=> Diphosphate + UDP-glucose (R00289, EC 2.7.7.9). Catalysed by UTP--glucose-1-phosphate uridylyltransferase: 117764051, 117764064, ugp2b (117775278).
(2) UDP-glucose => UDP-glucuronate. UDP-glucose + H2O + 2 NAD+ <=> UDP-glucuronate + 2 NADH + 2 H+ (R00286, EC 1.1.1.22). Catalysed by UDPglucose 6-dehydrogenase: ugdh (117761581).
(3) UDP-glucuronate <=> beta-D-Glucuronoside. UDP-glucuronate + ROH <=> UDP + beta-D-Glucuronoside (R01383, EC 2.4.1.17). Catalysed by glucuronosyltransferase: 117753130, 117754418, 117759229, 117759398, 117759403, 117762579, 117767576, 117768097, 117768098, 117771322, 117773959, 117773960, 117773961, 117778959, ugt5g1 (117779069).
(4) beta-D-Glucuronoside => D-Glucuronate. H2O + beta-D-Glucuronoside <=> D-Glucuronate + Alcohol (R01478, EC 3.2.1.31). Catalysed by beta-glucuronidase: gusb (117774032); klotho: kl (117774008).
(5) D-Glucuronate <=> L-Gulonate. L-Gulonate + NADP+ <=> D-Glucuronate + NADPH + H+ (R01481, EC 1.1.1.2). Catalysed by alcohol dehydrogenase (NADP+): akr1a1b (117759761), akr1a1a (117767261).
(6) L-Gulonate <=> L-Gulono-1,4-lactone. L-Gulono-1,4-lactone + H2O <=> L-Gulonate (R02933, EC 3.1.1.17). Catalysed by gluconolactonase: rgn (117773034).
(7) L-Gulono-1,4-lactone => Ascorbate. Reaction R03184 then R00647 or R10053. No gene is listed for this step.

Reaction sequence 2 (genes listed for only part of it)
(1) myo-Inositol => D-Glucuronate. myo-Inositol + Oxygen <=> D-Glucuronate + H2O (R01184, EC 1.13.99.1). Catalysed by inositol oxygenase: miox (117762702).
(2) D-Glucuronate <=> D-Glucuronate 1-phosphate. ATP + D-Glucuronate <=> ADP + D-Glucuronate 1-phosphate (R01476, EC 2.7.1.43). Catalysed by glucuronokinase: gkup (117772657).
(3) D-Glucuronate 1-phosphate => UDP-glucuronate. Reaction R01381. No gene is listed for this step.

Further reactions
UDP-glucuronate => D-Glucuronate. UDP-glucuronate + H2O <=> UDP + D-Glucuronate (R08615, EC 2.4.1.17). Catalysed by glucuronosyltransferase: 117753130, 117754418, 117759229, 117759398, 117759403, 117762579, 117767576, 117768097, 117768098, 117771322, 117773959, 117773960, 117773961, 117778959, ugt5g1.
D-Glucuronolactone <=> D-Glucarate. D-Glucuronolactone + NAD+ + 2 H2O <=> D-Glucarate + NADH + H+ (R02957, EC 1.2.1.3). Catalysed by aldehyde dehydrogenase (NAD+): aldh16a1 (117766166), 117773416, aldh3a2b (117774509), 117776925; aldehyde dehydrogenase family 9 member A1: aldh9a1a.1 (117759770), aldh9a1b (117778156); aldehyde dehydrogenase family 7 member A1: aldh7a1 (117760379).
2,5-Dioxopentanoate <=> 2-Oxoglutarate. 2,5-Dioxopentanoate + NADP+ + H2O <=> 2-Oxoglutarate + NADPH + H+ (R00264, EC 1.2.1.3). Catalysed by aldehyde dehydrogenase (NAD+): aldh16a1, 117773416, aldh3a2b, 117776925.

Compounds on the reference map, across all species
Pyruvate; 2-Oxoglutarate; UDP-glucose; Ascorbate; GDP-mannose; myo-Inositol; UDP-glucuronate; D-Glucuronate; D-Arabinose; D-Xylulose 5-phosphate; L-Arabinose; D-Galacturonate; 2,5-Dioxopentanoate; L-Arabinonate; D-Tagaturonate; UDP-D-galacturonate; 3-Dehydro-L-gulonate; D-Arabinono-1,4-lactone; 5-Dehydro-4-deoxy-D-glucarate; 2-Dehydro-3-deoxy-L-arabinonate; L-Gulonate; D-Glucarate; D-Arabinonate; D-Galactarate; L-Gulono-1,4-lactone; Monodehydroascorbate; L-Ribulose 5-phosphate; L-Arabinono-1,4-lactone; L-Galactono-1,4-lactone; 2-Hydroxy-3-oxopropanoate; Threonate; L-Galactose; GDP-L-galactose; D-Glucuronolactone; beta-D-Glucuronoside; 3-Dehydro-L-threonate; L-xylo-Hexulonolactone; L-Xylulose 5-phosphate; 2-Dehydro-3-deoxy-D-xylonate; 2-Dehydro-3-deoxy-D-glucarate; 1-Phospho-alpha-D-galacturonate; (4R,5S)-4,5,6-Trihydroxy-2,3-dioxohexanoate; D-Glucuronate 1-phosphate; L-Xylonate; L-Lyxonate; Dehydroascorbate; Dehydro-D-arabinono-1,4-lactone; 3-Dehydro-L-gulonate 6-phosphate; L-Gulose; L-Gulose 1-phosphate; GDP-L-gulose; beta-L-Galactose 1-phosphate; L-Galactonate; L-Ascorbate 6-phosphate; D-Galactaro-1,5-lactone; D-Galactaro-1,4-lactone; L-Galactono-1,5-lactone

Name of this pathway: Ascorbate and aldarate metabolism - Hippoglossus hippoglossus (Atlantic halibut)
KEGG pathway hhip00053
Class: Metabolism > Carbohydrate metabolism

Related pathways
Citrate cycle (TCA cycle); Pentose and glucuronate interconversions; Fructose and mannose metabolism; Amino sugar and nucleotide sugar metabolism; Glyoxylate and dicarboxylate metabolism
